Glycolysis in Chondrus crispus

Class: Carbohydrate degradation. Proteins placed by automatic annotation (unreviewed entries).

Sub-pathway: D-glyceraldehyde 3-phosphate and glycerone phosphate from D-glucose
Step 2 of 4: glucose-6-phosphate isomerase (EC 5.3.1.9). Genes: GPI (A5XB35), GPI2 (A5XB36), pgi (CHC_T00009370001, R7Q5R1), pgi (CHC_T00008268001, R7QML4)
  alpha-D-glucose 6-phosphate = beta-D-fructose 6-phosphate [RHEA:11816]
Step 3 of 4: diphosphate--fructose-6-phosphate 1-phosphotransferase (EC 2.7.1.90). Genes: CHC_T00007415001 (R7QQI3)
  beta-D-fructose 6-phosphate + diphosphate = beta-D-fructose 1,6-bisphosphate + phosphate + H(+) [RHEA:13613]
Step 3 of 4: 6-phosphofructokinase (EC 2.7.1.11). Genes: CHC_T00009387001 (R7QRL2)
  beta-D-fructose 6-phosphate + ATP = beta-D-fructose 1,6-bisphosphate + ADP + H(+) [RHEA:16109]
Step 4 of 4: fructose-bisphosphate aldolase (EC 4.1.2.13). Genes: CHC_T00008397001 (R7Q9V8), CHC_T00003826001 (R7QCM1), CHC_T00008586001 (R7QSM0)
  beta-D-fructose 1,6-bisphosphate = D-glyceraldehyde 3-phosphate + dihydroxyacetone phosphate [RHEA:14729]

Sub-pathway: D-glyceraldehyde 3-phosphate from glycerone phosphate
Step 1 of 1: triose-phosphate isomerase (EC 5.3.1.1). Genes: CHC_T00009126001 (R7QG90), CHC_T00009545001 (R7QNN6)
  D-glyceraldehyde 3-phosphate = dihydroxyacetone phosphate [RHEA:18585]

Sub-pathway: pyruvate from D-glyceraldehyde 3-phosphate
Step 2 of 5: phosphoglycerate kinase (EC 2.7.2.3). Genes: CHC_T00009179001 (Q8GVE6), CHC_T00004105001 (R7QAP7)
  (2R)-3-phosphoglycerate + ATP = (2R)-3-phospho-glyceroyl phosphate + ADP [RHEA:14801]
Step 3 of 5: phosphoglycerate mutase (2,3-diphosphoglycerate-dependent) (EC 5.4.2.11); phosphoglycerate mutase (2,3-diphosphoglycerate-independent) (EC 5.4.2.12). Genes: pgmA (CHC_1100, M5DD48)
  (2R)-2-phosphoglycerate = (2R)-3-phosphoglycerate [RHEA:15901]
Step 5 of 5: pyruvate kinase (EC 2.7.1.40). Genes: CHC_T00008482001 (R7Q566), CHC_T00008652001 (R7QKB0), pk (A0A097IUA3)
  pyruvate + ATP = phosphoenolpyruvate + ADP + H(+) [RHEA:18157]

Not placed at a step:
Other members. Genes: CHC_T00001519001 (R7Q223), CHC_T00008530001 (R7Q4A1), CHC_T00008490001 (R7Q6Y6), CHC_T00008696001 (R7QBN9), CHC_T00004201001 (R7QCE2), CHC_T00004366001 (R7QF81), CHC_T00009127001 (R7QG79), CHC_T00005319001 (R7QG92), CHC_T00000449001 (R7QP21), CHC_T00007707001 (R7QSN8), CHC_T00007899001 (S0F3H2)
